Organism: Homo sapiens

Components:
MAN1A2 (Mannosyl-oligosaccharide 1,2-alpha-mannosidase IB, UniProt O60476)
GRK3 (G protein-coupled receptor kinase 3, UniProt P35626)

hu.MAP: huMAP3_06134.1
Evidence: machine learning method evidence used in automatic assertion (ECO:0008004)

Complex: Predicted complex GRK3-MAN1A2
Complex Portal accession: CPX-10572